Pathway: Renal cell carcinoma - Panthera uncia (snow leopard)
KEGG pathway puc05211
Organism: Panthera uncia (snow leopard) (Eukaryotes > Animals > Mammals > Carnivora)
Genes are placed on KEGG's reference pathway by orthology. The organism may not use every step.
Class: Human Diseases > Cancer: specific types

Interactions and regulation (reference wiring, genes placed by orthology)
EP300/CREBBP binds HIF1A/EPAS1.
HIF1A/EPAS1 induces expression of SLC2A1, VEGFA, TGFB1/TGFB2/TGFB3, PDGFB and TGFA.
EGLN3/EGLN2/EGLN1 activates HIF1A/EPAS1.
ARNT/ARNT2 binds HIF1A/EPAS1.
HGF activates MET.
MET activates GAB1 by phosphorylation.
MET activates GRB2.
GRB2 activates SOS2/125917913 [SOS]/125917917 [SOS].
GAB1 activates PIK3CD group (PIK3CD, PIK3CB, PIK3CA, PIK3R3, PIK3R2, PIK3R1), CRKL/CRK, PTPN11/125913251 [PTPN11] and GRB2.
PTPN11/125913251 [PTPN11] acts indirectly on MAPK1/MAPK3.
MAPK1/MAPK3 activates ETS1 and JUN by phosphorylation.
CRKL/CRK activates RAPGEF1.
RAPGEF1 activates RAP1A/RAP1B.
PIK3CD group acts indirectly on AKT1/AKT2/AKT3.
AKT1/AKT2/AKT3 inhibits BAD.
BRAF/RAF1/ARAF activates MAP2K1/125918032 [MAP2K2]/125918034 [MAP2K2] by phosphorylation.
MAP2K1/125918032 [MAP2K2]/125918034 [MAP2K2] activates MAPK1/MAPK3 by phosphorylation.
RAC1 activates PAK1 group (PAK1, PAK2, PAK3, PAK4, PAK5, PAK6).
CDC42/125928145 [CDC42] activates PAK1 group.
Fumarate inhibits EGLN3/EGLN2/EGLN1.

Genes
PIK3CD (125913143): LOW QUALITY PROTEIN: phosphatidylinositol 4,5-bisphosphate 3-kinase catalytic subunit delta isoform [K00922; EC 2.7.1.153]
PIK3CB (125921289): phosphatidylinositol 4,5-bisphosphate 3-kinase catalytic subunit beta isoform isoform X1 [K00922; EC 2.7.1.153]
PIK3CA (125921850): phosphatidylinositol 4,5-bisphosphate 3-kinase catalytic subunit alpha isoform [K00922; EC 2.7.1.153]
FH (125925106): fumarate hydratase, mitochondrial [K01679; EC 4.2.1.2]
BAD (125931741): Bcl-2-antagonist of cell death [K02158]
PIK3R3 (125913493): phosphatidylinositol 3-kinase regulatory subunit gamma isoform X1 [K02649]
PIK3R2 (125929237): phosphatidylinositol 3-kinase regulatory subunit beta isoform X1 [K02649]
PIK3R1 (125935698): phosphatidylinositol 3-kinase regulatory subunit alpha isoform X1 [K02649]
ETS1 (125939028): protein C-ets-1 isoform X1 [K02678]
HRAS (125937753): GTPase HRas isoform X1 [K02833]
SOS2 (125909520): son of sevenless [K03099]
125917913: son of sevenless [K03099]
125917917: son of sevenless [K03099]
RBX1 (125920366): E3 ubiquitin-protein ligase RBX1 [K03868; EC 2.3.2.32]
CUL2 (125920038): cullin-2 isoform X1 [K03870]
VHL (125929628): von Hippel-Lindau disease tumor suppressor [K03871]
125909600: elongin-C-like [K03872]
ELOC (125924610): elongin-C [K03872]
125938024: elongin-C-like [K03872]
125913373: elongin-B-like [K03873]
125916526: elongin-B-like [K03873]
ELOB (125927206): elongin-B [K03873]
RAP1A (125912252): Ras-related protein Rap-1A [K04353]
GRB2 (125926370): growth factor receptor-bound protein 2 [K04364]
BRAF (125930477): serine/threonine-protein kinase B-raf [K04365; EC 2.7.11.1]
RAF1 (125930728): RAF proto-oncogene serine/threonine-protein kinase isoform X1 [K04366; EC 2.7.11.1]
MAP2K1 (125910082): dual specificity mitogen-activated protein kinase kinase 1 [K04368; EC 2.7.12.2]
125918032: dual specificity mitogen-activated protein kinase kinase 2 [K04369; EC 2.7.12.2]
125918034: dual specificity mitogen-activated protein kinase kinase 2 [K04369; EC 2.7.12.2]
MAPK1 (125914884): mitogen-activated protein kinase 1 isoform X1 [K04371; EC 2.7.11.24]
MAPK3 (125928028): mitogen-activated protein kinase 3 isoform X1 [K04371; EC 2.7.11.24]
RAC1 (125928294): ras-related C3 botulinum toxin substrate 1 isoform X1 [K04392]
CDC42 (125912993): cell division control protein 42 homolog isoform X1 [K04393]
125928145: cell division control protein 42 homolog [K04393]
PAK1 (125937841): serine/threonine-protein kinase PAK 1 [K04409; EC 2.7.11.1]
PAK2 (125921804): serine/threonine-protein kinase PAK 2 [K04410; EC 2.7.11.1]
CRKL (125914468): C-crk adapter molecule crk [K04438]
CRK (125926856): C-crk adapter molecule crk [K04438]
JUN (125912547): transcription factor Jun [K04448]
AKT1 (125909102): RAC-alpha serine/threonine-protein kinase [K04456; EC 2.7.11.1]
AKT2 (125915806): RAC-beta serine/threonine-protein kinase isoform X1 [K04456; EC 2.7.11.1]
AKT3 (125925091): RAC-gamma serine/threonine-protein kinase isoform X1 [K04456; EC 2.7.11.1]
EP300 (125920347): histone acetyltransferase p300 [K04498; EC 2.3.1.48]
CREBBP (125927249): CREB-binding protein isoform X1 [K04498; EC 2.3.1.48]
MET (125930874): hepatocyte growth factor receptor [K05099; EC 2.7.10.1]
VEGFA (125938202): vascular endothelial growth factor A [K05448]
HGF (125929849): hepatocyte growth factor isoform X1 [K05460]
PAK3 (125931907): serine/threonine-protein kinase PAK 3 [K05733; EC 2.7.11.1]
PAK4 (125915456): serine/threonine-protein kinase PAK 4 isoform X1 [K05734; EC 2.7.11.1]
PAK6 (125909855): serine/threonine-protein kinase PAK 6 [K05735; EC 2.7.11.1]
PAK5 (125935986): serine/threonine-protein kinase PAK 5 [K05736; EC 2.7.11.1]
RAPGEF1 (125927720): Rap guanine nucleotide exchange factor 1 [K06277]
CDKN1A (125938307): cyclin-dependent kinase inhibitor 1A [K06625]
125913251: tyrosine-protein phosphatase non-receptor type 11-like [K07293; EC 3.1.3.48]
PTPN11 (125914556): tyrosine-protein phosphatase non-receptor type 11 [K07293; EC 3.1.3.48]
SLC2A1 (125912696): MFS transporter, SP family, solute carrier family 2 (facilitated glucose transporter), member 1 [K07299]
KRAS (125918906): GTPase KRas isoform X1 [K07827]
NRAS (125912218): GTPase NRas [K07828]
RAP1B (125919321): ras-related protein Rap-1b [K07836]
HIF1A (125908731): hypoxia-inducible factor 1-alpha [K08268]
TGFA (125937079): protransforming growth factor alpha [K08774]
ARAF (125931647): serine/threonine-protein kinase A-Raf [K08845; EC 2.7.11.1]
EPAS1 (125936004): endothelial PAS domain-containing protein 1 [K09095]
ARNT (125912122): aryl hydrocarbon receptor nuclear translocator isoform X1 [K09097]
TFE3 (125931673): transcription factor E3 isoform X1 [K09105]
EGLN3 (125909584): prolyl hydroxylase EGLN3 [K09592; EC 1.14.11.29]
EGLN2 (125915787): prolyl hydroxylase EGLN2 isoform X1 [K09592; EC 1.14.11.29]
EGLN1 (125932618): egl nine homolog 1 isoform X1 [K09592; EC 1.14.11.29]
GAB1 (125923729): GRB2-associated-binding protein 1 [K09593]
FLCN (125927547): folliculin [K09594]
125917691: proline-rich protein PRCC-like [K13105]
125917692: proline-rich protein PRCC-like [K13105]
TGFB1 (125915432): transforming growth factor beta-1 proprotein isoform X1 [K13375]
TGFB2 (125925521): transforming growth factor beta-2 proprotein isoform X1 [K13376]
TGFB3 (125908676): transforming growth factor beta-3 proprotein [K13377]
ARNT2 (125910827): aryl hydrocarbon receptor nuclear translocator 2 [K15589]
PDGFB (125919624): platelet-derived growth factor subunit B isoform X1 [K17386]
